Protoheme biosynthesis in Pan paniscus

Class: Porphyrin-containing compound metabolism. Proteins placed by automatic annotation (unreviewed entries).

Sub-pathway: protoheme from protoporphyrin-IX
Step 1 of 1: protoporphyrin ferrochelatase (EC 4.98.1.1). Genes: ENSPPAG00000028098.1 (A0A2R8ZXT2)
  heme b + 2 H(+) = protoporphyrin IX + Fe(2+) [RHEA:22584]
